Coenzyme A biosynthesis in Cerasibacillus terrae

Class: Cofactor biosynthesis. Proteins placed by automatic annotation (unreviewed entries).

Sub-pathway: CoA from (R)-pantothenate
Step 1 of 5: pantothenate kinase (EC 2.7.1.33). Genes: coaX (FHP05_11685, A0A5C8NQ76)
  (R)-pantothenate + ATP = (R)-4'-phosphopantothenate + ADP + H(+) [RHEA:16373]
Step 3 of 5: phosphopantothenoylcysteine decarboxylase (EC 4.1.1.36); phosphopantothenate--cysteine ligase (CTP) (EC 6.3.2.5). Genes: coaBC (FHP05_01040, A0A5C8P248)
  N-[(R)-4-phosphopantothenoyl]-L-cysteine + H(+) = (R)-4'-phosphopantetheine + CO2 [RHEA:16793]
  (R)-4'-phosphopantothenate + L-cysteine + CTP = N-[(R)-4-phosphopantothenoyl]-L-cysteine + CMP + diphosphate + H(+) [RHEA:19397]
Step 4 of 5: pantetheine-phosphate adenylyltransferase (EC 2.7.7.3). Genes: coaD (FHP05_00770, A0A5C8P2I6)
  (R)-4'-phosphopantetheine + ATP + H(+) = 3'-dephospho-CoA + diphosphate [RHEA:19801]
Step 5 of 5: dephospho-CoA kinase (EC 2.7.1.24). Genes: coaE (FHP05_11910, A0A5C8NNN0)
  3'-dephospho-CoA + ATP = ADP + CoA + H(+) [RHEA:18245]
